Malonyl-CoA biosynthesis in Kozakia baliensis

Class: Lipid metabolism. Proteins placed by automatic annotation (unreviewed entries).

Sub-pathway: malonyl-CoA from acetyl-CoA
Step 1 of 1: biotin carboxylase (EC 6.3.4.14). Genes: A0U89_01665 (A0A1D8UQX3), A0U89_02420 (A0A1D8URC8)
  N(6)-biotinyl-L-lysyl-[protein] + hydrogencarbonate + ATP = N(6)-carboxybiotinyl-L-lysyl-[protein] + ADP + phosphate + H(+) [RHEA:13501]
Step 1 of 1: acetyl-CoA carboxytransferase (EC 2.1.3.15). Genes: accA (A0U89_03240, A0A1D8URM6), accD (A0U89_13350, A0A1D8UWT0)
  N(6)-carboxybiotinyl-L-lysyl-[protein] + acetyl-CoA = N(6)-biotinyl-L-lysyl-[protein] + malonyl-CoA [RHEA:54728]
